Organism: Homo sapiens
Evidence: text mining, prediction, high-throughput screens or automatic expansion of pathway diagrams; not curated as such by hand

Text-mined or predicted regulation:
EPAS1 (Endothelial PAS domain-containing protein 1) regulates transcription of [this gene product] [PAZAR, ReMap, DoRothEA confidence D; PMID 20061373]
Transcription factors without a cited paper, each regulates transcription of [this gene product]: CTCF [ENCODE-proximal, PAZAR, DoRothEA confidence D]; E2F4, ETS1, HNF4A [PAZAR, DoRothEA confidence D]; NR2C2, STAT2 [ReMap, DoRothEA confidence D]; NRF1 [ENCODE-proximal]
Phosphorylation at Tyr26 by FGFR1 [REACH, Sparser; PMID 30087897]; [this gene product] [REACH; PMID 23653202]

Target: PGAM1
Identifier: P18669
Protein name: Phosphoglycerate mutase 1